Alanine, aspartate and glutamate metabolism in Serratia proteamaculans (strain 568)
Subsystem of Path2Models BMID000000140805, a genome-scale metabolic model of Serratia proteamaculans (strain 568). It holds 33 reactions and 68 genes.
The model assigns no subsystems; reactions are grouped by the KEGG pathway of their KEGG reaction, so a group may be only a fragment of its pathway. Arrows are two-way because the pipeline did not curate directions.

reaction | equation | compartment | EC | gene rule | PMID
MNXR55597_i: 5-phosphoribosylamine:diphosphate phospho-alpha-D-ribosyltransferase (glutamate-amidating) | H2O + L-glutamine zwitterion + 5-phosphoribosyl diphosphate <-> diphosphate(3-) + 5-phosphonato-D-ribosylaminium(1-) + L-glutamate | intracellular | 2.4.2.14 | Spro_3328 or MetaCyc_GI55_3396_MONOMER | -
MNXR33037_i: hydrogen-carbonate:L-glutamine amido-ligase (ADP-forming, carbamate-phosphorylating) | H2O + 2 ATP + L-glutamine zwitterion + bicarbonate <-> 2 H(+) + carbamoyl phosphate(2-) + 2 ADP + L-glutamate + phosphate | intracellular | 6.3.5.5 | Spro_0713 or Spro_0714 or MetaCyc_GI55_741_MONOMER | -
MNXR856_i: carbamoyl-phosphate:L-aspartate carbamoyltransferase | H(+) + N-carbamoyl-L-aspartate(2-) + phosphate <-> carbamoyl phosphate(2-) + L-aspartate(1-) | intracellular | 2.1.3.2 | Spro_0544 or Spro_0545 or MetaCyc_GI55_568_MONOMER or MetaCyc_GI55_569_MONOMER | -
MNXR54990_i: IMP:L-aspartate ligase (GDP-forming) | H(+) + IMP(2-) + L-aspartate(1-) + GTP <-> 2 H(+) + GDP(2-) + N(6)-(1,2-dicarboxylatoethyl)-AMP(4-) + phosphate | intracellular | 6.3.4.4 | Spro_0436 or MetaCyc_GI55_459_MONOMER | -
MNXR514_i: N6-(1,2-dicarboxyethyl)AMP AMP-lyase (fumarate-forming) | AMP + fumarate(2-) <-> N(6)-(1,2-dicarboxylatoethyl)-AMP(4-) | intracellular | 4.3.2.2 | Spro_2020 or MetaCyc_GI55_2077_MONOMER | -
MNXR844_i: L-aspartate:ammonia ligase (AMP-forming) | H(+) + diphosphate(3-) + AMP + L-asparagine zwitterion <-> NH4(+) + ATP + L-aspartate(1-) | intracellular | 6.3.1.1, 6.3.5.4 | Spro_4905 or Spro_0346 or Spro_1222 or Spro_1705 or Spro_2723 or Spro_2851 or MetaCyc_GI55_366_MONOMER or MetaCyc_GI55_1267_MONOMER or MetaCyc_GI55_5009_MONOMER | -
MNXR33036_i: L-aspartate:L-glutamine amido-ligase (AMP-forming) | H2O + ATP + L-glutamine zwitterion + L-aspartate(1-) <-> H(+) + diphosphate(3-) + AMP + L-asparagine zwitterion + L-glutamate | intracellular | 6.3.5.4 | Spro_0346 or Spro_1222 or Spro_1705 or Spro_2723 or Spro_2851 or Spro_4905 or Spro_4344 or Spro_4345 or MetaCyc_GI55_366_MONOMER or MetaCyc_GI55_1267_MONOMER | -
MNXR842_i: L-Asparagine amidohydrolase | NH4(+) + L-aspartate(1-) <-> L-asparagine zwitterion + H2O | intracellular | 3.5.1.1, 3.5.1.38, 3.5.5.4 | Spro_1705 or Spro_2723 or Spro_2851 or Spro_0346 or Spro_1222 or Spro_4905 or MetaCyc_GI55_2784_MONOMER or MetaCyc_GI55_2912_MONOMER | -
MNXR32641_i: L-Aspartate:2-oxoglutarate aminotransferase | oxaloacetate + L-glutamate <-> 2-oxoglutarate + L-aspartate(1-) | intracellular | 2.6.1.1 | Spro_1729 or Spro_4067 or Spro_3310 or MetaCyc_GI55_1779_MONOMER or MetaCyc_GI55_3149_MONOMER | -
MNXR32635_i: L-Alanine:2-oxoglutarate aminotransferase | pyruvate + L-glutamate <-> 2-oxoglutarate + L-alanine zwitterion | intracellular | 2.6.1.2 | Spro_3310 or Spro_1729 or Spro_4067 | -
MNXR31609_i: L-Glutamate:NADP+ oxidoreductase (transaminating) | H(+) + 2-oxoglutarate + L-glutamine zwitterion + NADPH <-> NADP(+) + 2 L-glutamate | intracellular | 1.4.1.13 | Spro_4344 or Spro_4345 or Spro_1729 or Spro_2473 or Spro_4067 or Spro_4692 or Spro_0346 or Spro_1222 or MetaCyc_GI55_4432_MONOMER | -
MNXR31608_i: L-glutamate:NAD+ oxidoreductase (transaminating) | H(+) + NADH(2-) + 2-oxoglutarate + L-glutamine zwitterion <-> NAD(+) + 2 L-glutamate | intracellular | 1.4.1.14 | Spro_4344 or Spro_4345 or Spro_1729 or Spro_2473 or Spro_4067 or Spro_4692 or Spro_0346 or Spro_1222 or MetaCyc_GI55_4432_MONOMER | -
MNXR32818_i: L-glutamate:NAD+ oxidoreductase (deaminating) | H2O + NAD(+) + L-glutamate <-> H(+) + NADH(2-) + NH4(+) + 2-oxoglutarate | intracellular | 1.4.1.2, 1.4.1.3, 1.4.1.4 | Spro_2473 or Spro_4692 or Spro_1729 or Spro_4067 or Spro_4344 or Spro_4345 | -
MNXR33333_i: L-Glutamate:NADP+ oxidoreductase (deaminating) | H2O + NADP(+) + L-glutamate <-> H(+) + NH4(+) + 2-oxoglutarate + NADPH | intracellular | 1.4.1.13, 1.4.1.2, 1.4.1.3, 1.4.1.4 | Spro_2473 or Spro_4692 or Spro_1729 or Spro_4067 or Spro_4344 or Spro_4345 or MetaCyc_GI55_4432_MONOMER or MetaCyc_GI55_4785_MONOMER | -
MNXR30569_i: 4-aminobutanoate:2-oxoglutarate aminotransferase | 4-oxobutanoate + L-glutamate <-> 4-aminobutanoate + 2-oxoglutarate | intracellular | 2.6.1.19 | Spro_4306 or MetaCyc_GI55_4392_MONOMER | -
MNXR22781_i: 4-aminobutyrate transaminase (pyruvate dependent) | 4-oxobutanoate + L-alanine zwitterion <-> 4-aminobutanoate + pyruvate | intracellular | 2.6.1.-, 2.6.1.96 | Spro_4306 | -
MNXR574_i: L-Alanine:glyoxylate aminotransferase | pyruvate + glycine <-> L-alanine zwitterion + glyoxylate | intracellular | 2.6.1.44 | Spro_3310 | -
MNXR621_i: L-Alanine:NAD+ oxidoreductase (deaminating) | H2O + L-alanine zwitterion + NAD(+) <-> H(+) + NADH(2-) + NH4(+) + pyruvate | intracellular | 1.4.1.1 | Spro_3310 | -
MNXR4909_i: Succinate-semialdehyde:NAD+ oxidoreductase | 2 H(+) + NADH(2-) + succinate(2-) <-> 4-oxobutanoate + H2O + NAD(+) | intracellular | 1.2.1.16, 1.2.1.24 | Spro_2470 or Spro_2541 or Spro_3095 or Spro_4305 or MetaCyc_GI55_4391_MONOMER | -
MNXR32068_i: (S)-1-pyrroline-5-carboxylate:NAD+ oxidoreductase | 2 H2O + (S)-1-pyrroline-5-carboxylate + NAD(+) <-> H(+) + NADH(2-) + L-glutamate | intracellular | 1.5.1.-, 1.5.1.12 | Spro_2931 | -
MNXR32767_i: L-Glutamate:ammonia ligase (ADP-forming) | H(+) + L-glutamine zwitterion + ADP + phosphate <-> NH4(+) + ATP + L-glutamate | intracellular | 6.3.1.2 | Spro_4881 or Spro_4040 or MetaCyc_GI55_609_MONOMER or MetaCyc_GI55_3281_MONOMER or MetaCyc_GI55_4981_MONOMER | -
MNXR32746_i: L-Glutamine amidohydrolase | H2O + L-glutamine zwitterion <-> NH4(+) + L-glutamate | intracellular | 1.4.1.13, 1.4.7.1, 3.5.1.2, 3.5.1.38, 4.3.3.6, 6.3.5.4, 6.3.5.5 | Spro_4040 or Spro_4881 or MetaCyc_GI55_366_MONOMER or MetaCyc_GI55_741_MONOMER or MetaCyc_GI55_1267_MONOMER or MetaCyc_GI55_4432_MONOMER or MetaCyc_GI55_4124_MONOMER or MetaCyc_GI55_4431_MONOMER | -
MNXR32829_i: (S)-1-pyrroline-5-carboxylate:NADP+ oxidoreductase | 2 H2O + (S)-1-pyrroline-5-carboxylate + NADP(+) <-> H(+) + NADPH + L-glutamate | intracellular | 1.5.1.12 | Spro_2931 or MetaCyc_GI55_2992_MONOMER | -
MNXR37162_i: L-glutamine:D-fructose-6-phosphate isomerase (deaminating) | L-glutamine zwitterion + beta-D-fructofuranose 6-phosphate(2-) <-> 2-ammonio-2-deoxy-D-glucopyranose 6-phosphate(1-) + L-glutamate | intracellular | 2.6.1.16 | Spro_0011 or Spro_1227 or Spro_2005 or MetaCyc_GI55_11_MONOMER | -
MNXR863_i: L-Aspartic acid:oxygen oxidoreductase (deaminating) | H2O + dioxygen + L-aspartate(1-) <-> NH4(+) + hydrogen peroxide + oxaloacetate | intracellular | 1.4.3.15, 1.4.3.16, 1.4.3.2 | Spro_3677 | -
MNXR869_i: L-Aspartate ammonia-lyase | NH4(+) + fumarate(2-) <-> L-aspartate(1-) | intracellular | 3.5.1.38, 4.3.1.1 | Spro_0406 or MetaCyc_GI55_426_MONOMER | -
MNXR6487_i: aspartate racemase | D-aspartate(1-) <-> L-aspartate(1-) | intracellular | 5.1.1.13 | Spro_3409 or MetaCyc_GI55_3478_MONOMER | -
MNXR783_i: L-Citrulline:L-aspartate ligase (AMP-forming) | H(+) + diphosphate(3-) + AMP + (N(omega)-L-arginino)succinate(1-) <-> L-citrulline zwitterion + ATP + L-aspartate(1-) | intracellular | 6.3.4.5 | Spro_4779 or MetaCyc_GI55_4879_MONOMER | -
MNXR14595_i: L-alanine:oxaloacetate aminotransferase | pyruvate + L-aspartate(1-) <-> L-alanine zwitterion + oxaloacetate | intracellular | 2.6.1.12 | Spro_3310 | -
MNXR3690_i: N-Acetyl-L-aspartate amidohydrolase | H2O + N-acetyl-L-aspartate(2-) <-> acetate + L-aspartate(1-) | intracellular | 3.5.1.15 | MetaCyc_GI55_2460_MONOMER | -
MNXR6370_i: Carbon-dioxide:ammonia ligase (ADP-forming,carbamate-phosphorylating) | 3 H(+) + carbamoyl phosphate(2-) + 2 ADP + phosphate <-> CO(2) + NH4(+) + H2O + 2 ATP | intracellular | 6.3.4.16 | Spro_3187 or MetaCyc_GI55_741_MONOMER | -
MNXR4910_i: Succinate-semialdehyde:NADP+ oxidoreductase | 2 H(+) + succinate(2-) + NADPH <-> 4-oxobutanoate + H2O + NADP(+) | intracellular | 1.2.1.16, 1.2.1.79 | Spro_2470 or Spro_2541 or Spro_3095 or Spro_4305 or MetaCyc_GI55_4391_MONOMER or MetaCyc_GI55_2529_MONOMER or MetaCyc_GI55_3156_MONOMER | -
MNXR782_i: 2-(Nomega-L-arginino)succinate arginine-lyase (fumarate-forming) | L-argininium(1+) + fumarate(2-) <-> (N(omega)-L-arginino)succinate(1-) | intracellular | 4.3.2.1 | Spro_4778 or MetaCyc_GI55_4878_MONOMER | -

Genes: Spro_3328, MetaCyc_GI55_3396_MONOMER, Spro_2020, MetaCyc_GI55_2077_MONOMER, Spro_0436, MetaCyc_GI55_459_MONOMER, Spro_0713, Spro_0714, MetaCyc_GI55_741_MONOMER, Spro_0544, Spro_0545, MetaCyc_GI55_568_MONOMER, MetaCyc_GI55_569_MONOMER, Spro_4905, Spro_0346, Spro_1222, Spro_1705, Spro_2723, Spro_2851, MetaCyc_GI55_366_MONOMER, MetaCyc_GI55_1267_MONOMER, MetaCyc_GI55_5009_MONOMER, Spro_4344, Spro_4345, MetaCyc_GI55_2784_MONOMER, MetaCyc_GI55_2912_MONOMER, Spro_3409, MetaCyc_GI55_3478_MONOMER, Spro_3677, Spro_1729, Spro_4067, Spro_3310, MetaCyc_GI55_1779_MONOMER, MetaCyc_GI55_3149_MONOMER, Spro_4779, MetaCyc_GI55_4879_MONOMER, Spro_0406, MetaCyc_GI55_426_MONOMER, Spro_4778, MetaCyc_GI55_4878_MONOMER, Spro_2470, Spro_2541, Spro_3095, Spro_4305, MetaCyc_GI55_4391_MONOMER, MetaCyc_GI55_2529_MONOMER, MetaCyc_GI55_3156_MONOMER, Spro_2473, Spro_4692, MetaCyc_GI55_4432_MONOMER, MetaCyc_GI55_4785_MONOMER, Spro_4306, MetaCyc_GI55_4392_MONOMER, Spro_4881, Spro_4040, MetaCyc_GI55_609_MONOMER, MetaCyc_GI55_3281_MONOMER, MetaCyc_GI55_4981_MONOMER, MetaCyc_GI55_4124_MONOMER, MetaCyc_GI55_4431_MONOMER, Spro_2931, MetaCyc_GI55_2992_MONOMER, Spro_0011, Spro_1227, Spro_2005, MetaCyc_GI55_11_MONOMER, Spro_3187, MetaCyc_GI55_2460_MONOMER